Clusters of the STRING functional association network
Organism: Chara braunii

Uncharacterized: CBR_g55479, CBR_g3621, CBR_g23564, CBR_g40834, CBR_g41641, CBR_g49024
Mostly uncharacterized, incl. RNA binding activity-knot of a chromodomain: CBR_g70704, CBR_g6448, CBR_g19111, CBR_g44382, CBR_g45316, CBR_g49285
Mixed, incl. Plant hormone signal transduction, and Reverse transcriptase, RNase H-like domain: CBR_g76810, CBR_g38369, CBR_g54894, CBR_g5614, CBR_g41526, CBR_g46218, CBR_g53826, CBR_g57022, CBR_g3591, CBR_g4644, CBR_g8878, CBR_g10934, CBR_g11906, CBR_g12588, CBR_g23479, CBR_g30258, CBR_g32493, CBR_g40133, CBR_g48404, CBR_g48622, CBR_g48924, CBR_g49644, CBR_g52022, CBR_g53488
Mixed, incl. Reverse transcriptase, RNase H-like domain: CBR_g76810, CBR_g54894, CBR_g41526, CBR_g46218, CBR_g53826, CBR_g3591, CBR_g4644, CBR_g8878, CBR_g10934, CBR_g12588, CBR_g23479, CBR_g30258, CBR_g40133, CBR_g48404, CBR_g48622, CBR_g48924, CBR_g49644, CBR_g52022, CBR_g53488
Uncharacterized: CBR_g41526, CBR_g46218, CBR_g3591, CBR_g10934, CBR_g12588, CBR_g23479, CBR_g48622, CBR_g48924, CBR_g49644, CBR_g52022, CBR_g53488
Uncharacterized: CBR_g41526, CBR_g23479, CBR_g48622, CBR_g48924, CBR_g53488
Uncharacterized: CBR_g20090, CBR_g37603, CBR_g40825, CBR_g41504, CBR_g46886
Reverse transcriptase, RNase H-like domain: CBR_g87687, CBR_g5692, CBR_g31234, CBR_g34310, CBR_g72666, CBR_g81577, CBR_g4100, CBR_g12908, CBR_g17165, CBR_g20197, CBR_g20264, CBR_g23023, CBR_g30872, CBR_g37654, CBR_g38324, CBR_g41335, CBR_g46597, CBR_g48054, CBR_g51338, CBR_g60276
Reverse transcriptase, RNase H-like domain: CBR_g87687, CBR_g5692, CBR_g31234, CBR_g34310, CBR_g81577, CBR_g4100, CBR_g12908, CBR_g17165, CBR_g20197, CBR_g23023, CBR_g30872, CBR_g46597, CBR_g48054, CBR_g51338, CBR_g60276
Uncharacterized: CBR_g5692, CBR_g31234, CBR_g81577, CBR_g12908, CBR_g17165, CBR_g20197, CBR_g23023, CBR_g30872, CBR_g46597, CBR_g48054
Uncharacterized: CBR_g5692, CBR_g20197, CBR_g23023, CBR_g30872, CBR_g46597
Uncharacterized: CBR_g87687, CBR_g34310, CBR_g4100, CBR_g51338, CBR_g60276
Mixed, incl. Metalloenzyme, LuxS/M16 peptidase-like, and Chromatin organization modifier domain: CBR_g83428, CBR_g83862, CBR_g82533, CBR_g49816, CBR_g66737, CBR_g4272, CBR_g22414, CBR_g51087, CBR_g74648, CBR_g549, CBR_g13018, CBR_g20297, CBR_g22906, CBR_g34849, CBR_g37753, CBR_g38238, CBR_g41458, CBR_g49711, CBR_g58031
Chromo-like domain superfamily: CBR_g83428, CBR_g82533, CBR_g66737, CBR_g22414, CBR_g51087, CBR_g74648, CBR_g13018, CBR_g22906, CBR_g34849, CBR_g37753, CBR_g38238, CBR_g58031
Uncharacterized: CBR_g83428, CBR_g66737, CBR_g13018, CBR_g22906, CBR_g34849, CBR_g38238, CBR_g58031
Positive regulation of TOR signaling: CBR_g32286, CBR_g4264, CBR_g12480, CBR_g19832, CBR_g30832, CBR_g37365, CBR_g51056, CBR_g53836, CBR_g58824, CBR_g60040, CBR_g60020, CBR_g66768, CBR_g81576, CBR_g452, CBR_g3713, CBR_g3834, CBR_g4441, CBR_g4486, CBR_g6571, CBR_g8015, CBR_g8101, CBR_g8711, CBR_g8987, CBR_g10968, CBR_g12692, CBR_g16152, CBR_g23031, CBR_g23408, CBR_g23651, CBR_g27734, CBR_g28835, CBR_g30732, CBR_g31975, CBR_g34456, CBR_g34548, CBR_g34589, CBR_g36666, CBR_g36509, CBR_g37103, CBR_g40716, CBR_g45476, CBR_g45561, CBR_g45797, CBR_g45877, CBR_g46411, CBR_g46435, CBR_g48187, CBR_g48133, CBR_g49077, CBR_g49761, CBR_g50577, CBR_g51413, CBR_g52025, CBR_g56779, CBR_g57387, CBR_g62226, CYN
Positive regulation of TOR signaling: CBR_g32286, CBR_g4264, CBR_g12480, CBR_g19832, CBR_g30832, CBR_g37365, CBR_g51056, CBR_g53836, CBR_g58824, CBR_g60040, CBR_g60020, CBR_g66768, CBR_g452, CBR_g3713, CBR_g3834, CBR_g4441, CBR_g4486, CBR_g6571, CBR_g8015, CBR_g8101, CBR_g8711, CBR_g8987, CBR_g10968, CBR_g12692, CBR_g16152, CBR_g23031, CBR_g23408, CBR_g23651, CBR_g27734, CBR_g28835, CBR_g30732, CBR_g34456, CBR_g34548, CBR_g34589, CBR_g36666, CBR_g36509, CBR_g37103, CBR_g40716, CBR_g45476, CBR_g45797, CBR_g45877, CBR_g46411, CBR_g46435, CBR_g48133, CBR_g49077, CBR_g49761, CBR_g50577, CBR_g51413, CBR_g56779, CBR_g57387, CBR_g62226, CYN
Positive regulation of TOR signaling, and Peptidase S26: CBR_g32286, CBR_g4264, CBR_g12480, CBR_g19832, CBR_g30832, CBR_g37365, CBR_g51056, CBR_g60020, CBR_g66768, CBR_g452, CBR_g3713, CBR_g3834, CBR_g4441, CBR_g4486, CBR_g6571, CBR_g8015, CBR_g8101, CBR_g8711, CBR_g8987, CBR_g10968, CBR_g12692, CBR_g16152, CBR_g23031, CBR_g23408, CBR_g23651, CBR_g27734, CBR_g30732, CBR_g34456, CBR_g34548, CBR_g34589, CBR_g36666, CBR_g36509, CBR_g37103, CBR_g40716, CBR_g45476, CBR_g45797, CBR_g45877, CBR_g46411, CBR_g46435, CBR_g48133, CBR_g49077, CBR_g49761, CBR_g51413, CBR_g56779, CBR_g57387, CBR_g62226, CYN
Positive regulation of TOR signaling, and Peptidase S26: CBR_g32286, CBR_g12480, CBR_g19832, CBR_g30832, CBR_g37365, CBR_g51056, CBR_g60020, CBR_g66768, CBR_g452, CBR_g4441, CBR_g6571, CBR_g8015, CBR_g8101, CBR_g8711, CBR_g8987, CBR_g10968, CBR_g16152, CBR_g23031, CBR_g23408, CBR_g23651, CBR_g27734, CBR_g30732, CBR_g34456, CBR_g34548, CBR_g34589, CBR_g36666, CBR_g36509, CBR_g37103, CBR_g40716, CBR_g45476, CBR_g45797, CBR_g45877, CBR_g46411, CBR_g46435, CBR_g48133, CBR_g49077, CBR_g49761, CBR_g51413, CBR_g56779, CBR_g57387, CBR_g62226, CYN
Positive regulation of TOR signaling, and Peptidase S26: CBR_g32286, CBR_g30832, CBR_g37365, CBR_g51056, CBR_g60020, CBR_g66768, CBR_g452, CBR_g4441, CBR_g6571, CBR_g8015, CBR_g8711, CBR_g8987, CBR_g10968, CBR_g23031, CBR_g23408, CBR_g23651, CBR_g27734, CBR_g30732, CBR_g34456, CBR_g34548, CBR_g34589, CBR_g36666, CBR_g36509, CBR_g37103, CBR_g40716, CBR_g45476, CBR_g45797, CBR_g45877, CBR_g46411, CBR_g46435, CBR_g48133, CBR_g49077, CBR_g49761, CBR_g51413, CBR_g56779, CBR_g57387, CYN
Positive regulation of TOR signaling, and Peptidase S26: CBR_g32286, CBR_g30832, CBR_g37365, CBR_g51056, CBR_g66768, CBR_g8015, CBR_g8711, CBR_g8987, CBR_g10968, CBR_g23031, CBR_g23408, CBR_g23651, CBR_g27734, CBR_g30732, CBR_g34456, CBR_g34589, CBR_g36666, CBR_g36509, CBR_g37103, CBR_g40716, CBR_g45476, CBR_g45797, CBR_g45877, CBR_g46411, CBR_g46435, CBR_g48133, CBR_g49077, CBR_g49761, CBR_g51413, CBR_g56779, CBR_g57387, CYN
Positive regulation of TOR signaling, and Peptidase S26: CBR_g32286, CBR_g37365, CBR_g8015, CBR_g8711, CBR_g8987, CBR_g10968, CBR_g23031, CBR_g23408, CBR_g23651, CBR_g27734, CBR_g30732, CBR_g34456, CBR_g34589, CBR_g36666, CBR_g36509, CBR_g37103, CBR_g45476, CBR_g45797, CBR_g45877, CBR_g46435, CBR_g48133, CBR_g49077, CBR_g49761, CBR_g51413, CBR_g56779, CBR_g57387, CYN
Peptidase S26, and Positive regulation of TOR signaling: CBR_g32286, CBR_g37365, CBR_g8711, CBR_g8987, CBR_g10968, CBR_g23031, CBR_g23408, CBR_g23651, CBR_g30732, CBR_g34456, CBR_g36666, CBR_g36509, CBR_g45476, CBR_g45797, CBR_g45877, CBR_g46435, CBR_g48133, CBR_g49077, CBR_g49761, CBR_g51413, CBR_g57387, CYN
Mixed, incl. Peptidase S26, and Cyanate hydratase: CBR_g32286, CBR_g37365, CBR_g8987, CBR_g10968, CBR_g23031, CBR_g23408, CBR_g23651, CBR_g30732, CBR_g34456, CBR_g36666, CBR_g45476, CBR_g45797, CBR_g46435, CBR_g48133, CBR_g49077, CBR_g49761, CYN
Mixed, incl. Peptidase S26, and Cyanate hydratase: CBR_g32286, CBR_g8987, CBR_g10968, CBR_g23031, CBR_g30732, CBR_g34456, CBR_g36666, CBR_g45476, CBR_g48133, CBR_g49077, CBR_g49761, CYN
Peptidase S26, and Cyanate hydratase: CBR_g8987, CBR_g23031, CBR_g36666, CBR_g45476, CBR_g48133, CBR_g49761, CYN
Mixed, incl. Mitochondrial Uncoupling, and ELMO domain: CBR_g19218, CBR_g1048, CBR_g11164, CBR_g12225, CBR_g12201, CBR_g20015, CBR_g21937, CBR_g45400, CBR_g46624, CBR_g51827
ELMO domain, and Mitochondrial carrier UCP-like: CBR_g11164, CBR_g12225, CBR_g12201, CBR_g45400, CBR_g51827
Mixed, incl. Respiratory chain complex II, and PPPDE peptidase domain: CBR_g38490, CBR_g5664, CBR_g28494, CBR_g40573, CBR_g45657, CBR_g46720, CBR_g57857, CBR_g567, CBR_g953, CBR_g3625, CBR_g6725, CBR_g24021, CBR_g29511, CBR_g29685, CBR_g30750, CBR_g34554, CBR_g34932, CBR_g36250, CBR_g41366, CBR_g45286, CBR_g47937, CBR_g49426, CBR_g49690, CBR_g54086
Mixed, incl. Respiratory chain complex II, and PPPDE peptidase domain: CBR_g38490, CBR_g28494, CBR_g40573, CBR_g45657, CBR_g46720, CBR_g567, CBR_g953, CBR_g3625, CBR_g6725, CBR_g24021, CBR_g29511, CBR_g30750, CBR_g34554, CBR_g34932, CBR_g36250, CBR_g45286, CBR_g47937, CBR_g49690, CBR_g54086
Mixed, incl. Respiratory chain complex II, and PPPDE peptidase domain: CBR_g38490, CBR_g28494, CBR_g40573, CBR_g45657, CBR_g567, CBR_g953, CBR_g24021, CBR_g29511, CBR_g30750, CBR_g34554, CBR_g36250, CBR_g47937
PPPDE peptidase domain, and Pathogenic Escherichia coli infection: CBR_g40573, CBR_g567, CBR_g24021, CBR_g30750, CBR_g47937
Phagocytic vesicle, and NRAGE signals death through JNK: CBR_g3625, CBR_g34932, CBR_g45286, CBR_g49690, CBR_g54086
Glycolipid transfer protein domain, and tRNA 2-O-methyltransferase activity: CBR_g5664, CBR_g57857, CBR_g29685, CBR_g41366, CBR_g49426
Mostly uncharacterized, incl. Trimeric LpxA-like superfamily, and PLATZ transcription factor: CBR_g86844, CBR_g37702, CBR_g45242, CBR_g53797, CBR_g66780, CBR_g2856, CBR_g4591, CBR_g11182, CBR_g17769, CBR_g19662, CBR_g23602, CBR_g25886, CBR_g26370, CBR_g31391, CBR_g31539, CBR_g37639, CBR_g38264, CBR_g38819, CBR_g45908, CBR_g48788, CBR_g48953, CBR_g48962, CBR_g48959, CBR_g50155
Mostly uncharacterized, incl. Trimeric LpxA-like superfamily: CBR_g86844, CBR_g37702, CBR_g45242, CBR_g53797, CBR_g66780, CBR_g2856, CBR_g4591, CBR_g11182, CBR_g17769, CBR_g19662, CBR_g25886, CBR_g26370, CBR_g31391, CBR_g31539, CBR_g38264, CBR_g38819, CBR_g48788, CBR_g48962, CBR_g50155
Mixed, incl. Trimeric LpxA-like superfamily: CBR_g37702, CBR_g45242, CBR_g2856, CBR_g11182, CBR_g19662, CBR_g26370, CBR_g31539, CBR_g38264, CBR_g38819, CBR_g48788, CBR_g50155
Mixed, incl. Trimeric LpxA-like superfamily: CBR_g37702, CBR_g2856, CBR_g11182, CBR_g31539, CBR_g48788
Mostly uncharacterized, incl. G-box-binding factor-like, and NADH dehydrogenase complex assembly: CBR_g49885, CBR_g30825, CBR_g36542, CBR_g38957, CBR_g39317, CBR_g54933, CBR_g57032, CBR_g58808, CBR_g84856, CBR_g760, CBR_g1047, CBR_g3296, CBR_g3658, CBR_g4113, CBR_g6588, CBR_g6746, CBR_g8044, CBR_g8382, CBR_g18720, CBR_g19283, CBR_g19394, CBR_g21134, CBR_g26407, CBR_g29470, CBR_g29467, CBR_g38679, CBR_g41690, CBR_g41688, CBR_g45541, CBR_g45764, CBR_g45850, CBR_g46850, CBR_g51378, CBR_g51663, ANO1
Mostly uncharacterized, incl. NADH dehydrogenase complex assembly, and Golgi localization: CBR_g49885, CBR_g36542, CBR_g39317, CBR_g54933, CBR_g58808, CBR_g84856, CBR_g760, CBR_g1047, CBR_g3296, CBR_g4113, CBR_g6746, CBR_g8044, CBR_g8382, CBR_g19283, CBR_g19394, CBR_g21134, CBR_g26407, CBR_g41690, CBR_g41688, CBR_g45541, CBR_g45764, CBR_g46850, CBR_g51378, CBR_g51663, ANO1
